Target: Ephx4
Organism: Mus musculus (translated from human by orthology)
Identifier: Q6IE26
Protein name: Epoxide hydrolase 4

Regulation collected from pathway and interaction resources:
1. E2f4 (Transcription factor E2F4) regulates transcription of Ephx4 [HTRIdb; PMID 17531812]
2. Foxp3 (Forkhead box protein P3) regulates transcription of Ephx4 [HTRIdb; PMID 20554955]